Organism: Cohnella lupini. Proteins placed by automatic annotation (unreviewed entries).

Sub-pathway: (S)-tetrahydrodipicolinate from L-aspartate
Step 1 of 4: aspartate kinase (EC 2.7.2.4). Genes: DFP95_10595 (A0A3D9IJ26), DFP95_101583 (A0A3D9IWK4)
  L-aspartate + ATP = 4-phospho-L-aspartate + ADP [RHEA:23776]
Step 2 of 4: aspartate-semialdehyde dehydrogenase (EC 1.2.1.11). Genes: asd (DFP95_101582, A0A3D9IWP7)
  L-aspartate 4-semialdehyde + phosphate + NADP(+) = 4-phospho-L-aspartate + NADPH + H(+) [RHEA:24284]
Step 3 of 4: 4-hydroxy-tetrahydrodipicolinate synthase (EC 4.3.3.7). Genes: dapA (DFP95_101584, A0A3D9IYC6)
  L-aspartate 4-semialdehyde + pyruvate = (2S,4S)-4-hydroxy-2,3,4,5-tetrahydrodipicolinate + H2O + H(+) [RHEA:34171]
Step 4 of 4: 4-hydroxy-tetrahydrodipicolinate reductase (EC 1.17.1.8). Genes: dapB (DFP95_106205, A0A3D9IF58)
  (S)-2,3,4,5-tetrahydrodipicolinate + NAD(+) + H2O = (2S,4S)-4-hydroxy-2,3,4,5-tetrahydrodipicolinate + NADH + H(+) [RHEA:35323]
  (S)-2,3,4,5-tetrahydrodipicolinate + NADP(+) + H2O = (2S,4S)-4-hydroxy-2,3,4,5-tetrahydrodipicolinate + NADPH + H(+) [RHEA:35331]

Sub-pathway: DL-2,6-diaminopimelate from (S)-tetrahydrodipicolinate
Step 1 of 1: diaminopimelate dehydrogenase (EC 1.4.1.16). Genes: DFP95_11020 (A0A3D9I705)
  meso-2,6-diaminopimelate + NADP(+) + H2O = (S)-2-amino-6-oxoheptanedioate + NH4(+) + NADPH + H(+) [RHEA:13561]

Sub-pathway: DL-2,6-diaminopimelate from LL-2,6-diaminopimelate
Step 1 of 1: diaminopimelate epimerase (EC 5.1.1.7). Genes: dapF (DFP95_101400, A0A3D9IW43)
  (2S,6S)-2,6-diaminopimelate = meso-2,6-diaminopimelate [RHEA:15393]

Sub-pathway: L-lysine from DL-2,6-diaminopimelate
Step 1 of 1: diaminopimelate decarboxylase (EC 4.1.1.20). Genes: lysA (DFP95_10515, A0A3D9IIV5)
  meso-2,6-diaminopimelate + H(+) = L-lysine + CO2 [RHEA:15101]

Pathway: L-lysine biosynthesis via DAP pathway (amino-acid biosynthesis) in Cohnella lupini.
